Organism: Pseudohaliea rubra DSM 19751. Proteins placed by automatic annotation (unreviewed entries).

Member: tRNA-guanosine(34) preQ1 transglycosylase (EC 2.4.2.29). Genes: tgt (HRUBRA_01738, A0A095VQD9)
  7-aminomethyl-7-carbaguanine + guanosine(34) in tRNA = 7-aminomethyl-7-carbaguanosine(34) in tRNA + guanine [RHEA:24104]
Member: S-adenosylmethionine:tRNA ribosyltransferase-isomerase (EC 2.4.99.17). Genes: queA (HRUBRA_01739, A0A095VRF8)
  7-aminomethyl-7-carbaguanosine(34) in tRNA + S-adenosyl-L-methionine = epoxyqueuosine(34) in tRNA + adenine + L-methionine + 2 H(+) [RHEA:32155]
Member: epoxyqueuosine reductase (EC 1.17.99.6). Genes: queG (HRUBRA_01683, A0A095XVM9)
  epoxyqueuosine(34) in tRNA + AH2 = queuosine(34) in tRNA + A + H2O [RHEA:32159]

Pathway: tRNA-queuosine biosynthesis (trna modification) in Pseudohaliea rubra DSM 19751.
